Organism: Owenia fusiformis. Proteins placed by automatic annotation (unreviewed entries).

Sub-pathway: D-glyceraldehyde 3-phosphate and acetaldehyde from 2-deoxy-alpha-D-ribose 1-phosphate
Step 2 of 2: deoxyribose-phosphate aldolase (EC 4.1.2.4). Genes: OFUS_LOCUS22604 (A0A8J1TDK2), OFUS_LOCUS22608 (A0A8J1TE12)
  2-deoxy-D-ribose 5-phosphate = D-glyceraldehyde 3-phosphate + acetaldehyde [RHEA:12821]

Pathway: 2-deoxy-D-ribose 1-phosphate degradation (carbohydrate degradation) in Owenia fusiformis.
